ecModel_batch (Yeast-Species-GEMs, ec_Zygosaccharomyces_rouxii_GEM): Biosynthesis of secondary metabolites (part 5 of 6)
Organism: Zygosaccharomyces rouxii
869 reactions and 245 genes.

- phosphatidyl-L-serine (1-16:0, 2-16:1) [vacuolar membrane] + H+ [vacuolar membrane] + 0.0052083 prot_C5DX29 [cytoplasm] -> CO2 [vacuolar membrane] + phosphatidylethanolamine (1-16:0, 2-16:1) [vacuolar membrane]. PS decarboxylase (1-16:0, 2-16:1), vacuolar membrane (No1), encoded by PSD2.
- H+ [vacuolar membrane] + phosphatidyl-L-serine (1-16:1, 2-16:1) [vacuolar membrane] + 0.0052083 prot_C5DX29 [cytoplasm] -> CO2 [vacuolar membrane] + phosphatidylethanolamine (1-16:1, 2-16:1) [vacuolar membrane]. PS decarboxylase (1-16:1, 2-16:1), vacuolar membrane (No1), encoded by PSD2.
- H+ [vacuolar membrane] + phosphatidyl-L-serine (1-18:0, 2-16:1) [vacuolar membrane] + 0.0052083 prot_C5DX29 [cytoplasm] -> CO2 [vacuolar membrane] + phosphatidylethanolamine (1-18:0, 2-16:1) [vacuolar membrane]. PS decarboxylase (1-18:0, 2-16:1), vacuolar membrane (No1), encoded by PSD2.
- H+ [vacuolar membrane] + phosphatidyl-L-serine (1-18:1, 2-16:1) [vacuolar membrane] + 0.0052083 prot_C5DX29 [cytoplasm] -> CO2 [vacuolar membrane] + phosphatidylethanolamine (1-18:1, 2-16:1) [vacuolar membrane]. PS decarboxylase (1-18:1, 2-16:1), vacuolar membrane (No1), encoded by PSD2.
- H+ [vacuolar membrane] + phosphatidyl-L-serine (1-16:0, 2-18:1) [vacuolar membrane] + 0.0052083 prot_C5DX29 [cytoplasm] -> CO2 [vacuolar membrane] + phosphatidylethanolamine (1-16:0, 2-18:1) [vacuolar membrane]. PS decarboxylase (1-16:0, 2-18:1), vacuolar membrane (No1), encoded by PSD2.
- H+ [vacuolar membrane] + phosphatidyl-L-serine (1-16:1, 2-18:1) [vacuolar membrane] + 0.0052083 prot_C5DX29 [cytoplasm] -> CO2 [vacuolar membrane] + phosphatidylethanolamine (1-16:1, 2-18:1) [vacuolar membrane]. PS decarboxylase (1-16:1, 2-18:1), vacuolar membrane (No1), encoded by PSD2.
- H+ [vacuolar membrane] + phosphatidyl-L-serine (1-18:0, 2-18:1) [vacuolar membrane] + 0.0052083 prot_C5DX29 [cytoplasm] -> CO2 [vacuolar membrane] + phosphatidylethanolamine (1-18:0, 2-18:1) [vacuolar membrane]. PS decarboxylase (1-18:0, 2-18:1), vacuolar membrane (No1), encoded by PSD2.
- H+ [vacuolar membrane] + phosphatidyl-L-serine (1-18:1, 2-18:1) [vacuolar membrane] + 0.0052083 prot_C5DX29 [cytoplasm] -> CO2 [vacuolar membrane] + phosphatidylethanolamine (1-18:1, 2-18:1) [vacuolar membrane]. PS decarboxylase (1-18:1, 2-18:1), vacuolar membrane (No1), encoded by PSD2.
- phosphatidylcholine (1-16:0, 2-16:1) [cell envelope] + H2O [cell envelope] + 0.00029869 prot_C5DYJ3 [cytoplasm] -> choline [cell envelope] + H+ [cell envelope] + phosphatidate (1-16:0, 2-16:1) [cell envelope]. PC phospholipase D (1-16:0, 2-16:1), cell envelope (No1), encoded by C5DYJ3_ZYGRC.
- H2O [cell envelope] + phosphatidylcholine (1-16:1, 2-16:1) [cell envelope] + 0.00029869 prot_C5DYJ3 [cytoplasm] -> choline [cell envelope] + H+ [cell envelope] + phosphatidate (1-16:1, 2-16:1) [cell envelope]. PC phospholipase D (1-16:1, 2-16:1), cell envelope (No1), encoded by C5DYJ3_ZYGRC.
- H2O [cell envelope] + phosphatidylcholine (1-18:0, 2-16:1) [cell envelope] + 0.00029869 prot_C5DYJ3 [cytoplasm] -> choline [cell envelope] + H+ [cell envelope] + phosphatidate (1-18:0, 2-16:1) [cell envelope]. PC phospholipase D (1-18:0, 2-16:1), cell envelope (No1), encoded by C5DYJ3_ZYGRC.
- H2O [cell envelope] + phosphatidylcholine (1-18:1, 2-16:1) [cell envelope] + 0.00029869 prot_C5DYJ3 [cytoplasm] -> choline [cell envelope] + H+ [cell envelope] + phosphatidate (1-18:1, 2-16:1) [cell envelope]. PC phospholipase D (1-18:1, 2-16:1), cell envelope (No1), encoded by C5DYJ3_ZYGRC.
- H2O [cell envelope] + phosphatidylcholine (1-16:0, 2-18:1) [cell envelope] + 0.00029869 prot_C5DYJ3 [cytoplasm] -> choline [cell envelope] + H+ [cell envelope] + phosphatidate (1-16:0, 2-18:1) [cell envelope]. PC phospholipase D (1-16:0, 2-18:1), cell envelope (No1), encoded by C5DYJ3_ZYGRC.
- H2O [cell envelope] + phosphatidylcholine (1-16:1, 2-18:1) [cell envelope] + 0.00029869 prot_C5DYJ3 [cytoplasm] -> choline [cell envelope] + H+ [cell envelope] + phosphatidate (1-16:1, 2-18:1) [cell envelope]. PC phospholipase D (1-16:1, 2-18:1), cell envelope (No1), encoded by C5DYJ3_ZYGRC.
- H2O [cell envelope] + phosphatidylcholine (1-18:0, 2-18:1) [cell envelope] + 0.00029869 prot_C5DYJ3 [cytoplasm] -> choline [cell envelope] + H+ [cell envelope] + phosphatidate (1-18:0, 2-18:1) [cell envelope]. PC phospholipase D (1-18:0, 2-18:1), cell envelope (No1), encoded by C5DYJ3_ZYGRC.
- H2O [cell envelope] + phosphatidylcholine (1-18:1, 2-18:1) [cell envelope] + 0.00029869 prot_C5DYJ3 [cytoplasm] -> choline [cell envelope] + H+ [cell envelope] + phosphatidate (1-18:1, 2-18:1) [cell envelope]. PC phospholipase D (1-18:1, 2-18:1), cell envelope (No1), encoded by C5DYJ3_ZYGRC.
- triglyceride (1-16:0, 2-16:1, 3-16:0) + H2O -> pmet_r_3264 in the lipid particle. TAG lipase (1-16:0, 2-16:1, 3-16:0), lipid particle (arm), encoded by C5DXZ7_ZYGRC or C5E0P4_ZYGRC or C5DSL5_ZYGRC or C5DVP4_ZYGRC.
- pmet_r_3264 [lipid particle] + 0.00015579 prot_C5DXZ7 [cytoplasm] -> H+ [lipid particle] + palmitate [lipid particle] + diglyceride (1-16:0, 2-16:1) [lipid particle]. TAG lipase (1-16:0, 2-16:1, 3-16:0), lipid particle (No1), encoded by C5DXZ7_ZYGRC.
- 0.00015579 prot_C5E0P4 [cytoplasm] + pmet_r_3264 [lipid particle] -> H+ [lipid particle] + palmitate [lipid particle] + diglyceride (1-16:0, 2-16:1) [lipid particle]. TAG lipase (1-16:0, 2-16:1, 3-16:0), lipid particle (No2), encoded by C5E0P4_ZYGRC.
- pmet_r_3264 [lipid particle] + 0.00015579 prot_C5DSL5 [cytoplasm] -> H+ [lipid particle] + palmitate [lipid particle] + diglyceride (1-16:0, 2-16:1) [lipid particle]. TAG lipase (1-16:0, 2-16:1, 3-16:0), lipid particle (No3), encoded by C5DSL5_ZYGRC.
- pmet_r_3264 [lipid particle] + 0.00015579 prot_C5DVP4 [cytoplasm] -> H+ [lipid particle] + palmitate [lipid particle] + diglyceride (1-16:0, 2-16:1) [lipid particle]. TAG lipase (1-16:0, 2-16:1, 3-16:0), lipid particle (No4), encoded by C5DVP4_ZYGRC.
- triglyceride (1-16:0, 2-16:1, 3-16:1) + H2O -> pmet_r_3265 in the lipid particle. TAG lipase (1-16:0, 2-16:1, 3-16:1), lipid particle (arm), encoded by C5DXZ7_ZYGRC or C5E0P4_ZYGRC or C5DSL5_ZYGRC.
- 0.00015579 prot_C5DXZ7 [cytoplasm] + pmet_r_3265 [lipid particle] -> H+ [lipid particle] + palmitoleate [lipid particle] + diglyceride (1-16:0, 2-16:1) [lipid particle]. TAG lipase (1-16:0, 2-16:1, 3-16:1), lipid particle (No1), encoded by C5DXZ7_ZYGRC.
- 0.00015579 prot_C5E0P4 [cytoplasm] + pmet_r_3265 [lipid particle] -> H+ [lipid particle] + palmitoleate [lipid particle] + diglyceride (1-16:0, 2-16:1) [lipid particle]. TAG lipase (1-16:0, 2-16:1, 3-16:1), lipid particle (No2), encoded by C5E0P4_ZYGRC.
- 0.00015579 prot_C5DSL5 [cytoplasm] + pmet_r_3265 [lipid particle] -> H+ [lipid particle] + palmitoleate [lipid particle] + diglyceride (1-16:0, 2-16:1) [lipid particle]. TAG lipase (1-16:0, 2-16:1, 3-16:1), lipid particle (No3), encoded by C5DSL5_ZYGRC.
- triglyceride (1-16:0, 2-16:1, 3-18:0) + H2O -> pmet_r_3266 in the lipid particle. TAG lipase (1-16:0, 2-16:1, 3-18:0), lipid particle (arm), encoded by C5DXZ7_ZYGRC or C5E0P4_ZYGRC or C5DSL5_ZYGRC.
- 0.00015579 prot_C5DXZ7 [cytoplasm] + pmet_r_3266 [lipid particle] -> H+ [lipid particle] + stearate [lipid particle] + diglyceride (1-16:0, 2-16:1) [lipid particle]. TAG lipase (1-16:0, 2-16:1, 3-18:0), lipid particle (No1), encoded by C5DXZ7_ZYGRC.
- 0.00015579 prot_C5E0P4 [cytoplasm] + pmet_r_3266 [lipid particle] -> H+ [lipid particle] + stearate [lipid particle] + diglyceride (1-16:0, 2-16:1) [lipid particle]. TAG lipase (1-16:0, 2-16:1, 3-18:0), lipid particle (No2), encoded by C5E0P4_ZYGRC.
- 0.00015579 prot_C5DSL5 [cytoplasm] + pmet_r_3266 [lipid particle] -> H+ [lipid particle] + stearate [lipid particle] + diglyceride (1-16:0, 2-16:1) [lipid particle]. TAG lipase (1-16:0, 2-16:1, 3-18:0), lipid particle (No3), encoded by C5DSL5_ZYGRC.
- triglyceride (1-16:0, 2-16:1, 3-18:1) + H2O -> pmet_r_3267 in the lipid particle. TAG lipase (1-16:0, 2-16:1, 3-18:1), lipid particle (arm), encoded by C5DXZ7_ZYGRC or C5E0P4_ZYGRC or C5DSL5_ZYGRC.
- 0.00015579 prot_C5DXZ7 [cytoplasm] + pmet_r_3267 [lipid particle] -> H+ [lipid particle] + oleate [lipid particle] + diglyceride (1-16:0, 2-16:1) [lipid particle]. TAG lipase (1-16:0, 2-16:1, 3-18:1), lipid particle (No1), encoded by C5DXZ7_ZYGRC.
- 0.00015579 prot_C5E0P4 [cytoplasm] + pmet_r_3267 [lipid particle] -> H+ [lipid particle] + oleate [lipid particle] + diglyceride (1-16:0, 2-16:1) [lipid particle]. TAG lipase (1-16:0, 2-16:1, 3-18:1), lipid particle (No2), encoded by C5E0P4_ZYGRC.
- 0.00015579 prot_C5DSL5 [cytoplasm] + pmet_r_3267 [lipid particle] -> H+ [lipid particle] + oleate [lipid particle] + diglyceride (1-16:0, 2-16:1) [lipid particle]. TAG lipase (1-16:0, 2-16:1, 3-18:1), lipid particle (No3), encoded by C5DSL5_ZYGRC.
- triglyceride (1-16:1, 2-16:1, 3-16:0) + H2O -> pmet_r_3268 in the lipid particle. TAG lipase (1-16:1, 2-16:1, 3-16:0), lipid particle (arm), encoded by C5DXZ7_ZYGRC or C5E0P4_ZYGRC or C5DSL5_ZYGRC.
- 0.00015579 prot_C5DXZ7 [cytoplasm] + pmet_r_3268 [lipid particle] -> H+ [lipid particle] + palmitate [lipid particle] + diglyceride (1-16:1, 2-16:1) [lipid particle]. TAG lipase (1-16:1, 2-16:1, 3-16:0), lipid particle (No1), encoded by C5DXZ7_ZYGRC.
- 0.00015579 prot_C5E0P4 [cytoplasm] + pmet_r_3268 [lipid particle] -> H+ [lipid particle] + palmitate [lipid particle] + diglyceride (1-16:1, 2-16:1) [lipid particle]. TAG lipase (1-16:1, 2-16:1, 3-16:0), lipid particle (No2), encoded by C5E0P4_ZYGRC.
- 0.00015579 prot_C5DSL5 [cytoplasm] + pmet_r_3268 [lipid particle] -> H+ [lipid particle] + palmitate [lipid particle] + diglyceride (1-16:1, 2-16:1) [lipid particle]. TAG lipase (1-16:1, 2-16:1, 3-16:0), lipid particle (No3), encoded by C5DSL5_ZYGRC.
- triglyceride (1-16:1, 2-16:1, 3-16:1) + H2O -> pmet_r_3269 in the lipid particle. TAG lipase (1-16:1, 2-16:1, 3-16:1), lipid particle (arm), encoded by C5DXZ7_ZYGRC or C5E0P4_ZYGRC or C5DSL5_ZYGRC.
- 0.00015579 prot_C5DXZ7 [cytoplasm] + pmet_r_3269 [lipid particle] -> H+ [lipid particle] + palmitoleate [lipid particle] + diglyceride (1-16:1, 2-16:1) [lipid particle]. TAG lipase (1-16:1, 2-16:1, 3-16:1), lipid particle (No1), encoded by C5DXZ7_ZYGRC.
- 0.00015579 prot_C5E0P4 [cytoplasm] + pmet_r_3269 [lipid particle] -> H+ [lipid particle] + palmitoleate [lipid particle] + diglyceride (1-16:1, 2-16:1) [lipid particle]. TAG lipase (1-16:1, 2-16:1, 3-16:1), lipid particle (No2), encoded by C5E0P4_ZYGRC.
- 0.00015579 prot_C5DSL5 [cytoplasm] + pmet_r_3269 [lipid particle] -> H+ [lipid particle] + palmitoleate [lipid particle] + diglyceride (1-16:1, 2-16:1) [lipid particle]. TAG lipase (1-16:1, 2-16:1, 3-16:1), lipid particle (No3), encoded by C5DSL5_ZYGRC.
- triglyceride (1-16:1, 2-16:1, 3-18:0) + H2O -> pmet_r_3270 in the lipid particle. TAG lipase (1-16:1, 2-16:1, 3-18:0), lipid particle (arm), encoded by C5DXZ7_ZYGRC or C5E0P4_ZYGRC or C5DSL5_ZYGRC.
- 0.00015579 prot_C5DXZ7 [cytoplasm] + pmet_r_3270 [lipid particle] -> H+ [lipid particle] + stearate [lipid particle] + diglyceride (1-16:1, 2-16:1) [lipid particle]. TAG lipase (1-16:1, 2-16:1, 3-18:0), lipid particle (No1), encoded by C5DXZ7_ZYGRC.
- 0.00015579 prot_C5E0P4 [cytoplasm] + pmet_r_3270 [lipid particle] -> H+ [lipid particle] + stearate [lipid particle] + diglyceride (1-16:1, 2-16:1) [lipid particle]. TAG lipase (1-16:1, 2-16:1, 3-18:0), lipid particle (No2), encoded by C5E0P4_ZYGRC.
- 0.00015579 prot_C5DSL5 [cytoplasm] + pmet_r_3270 [lipid particle] -> H+ [lipid particle] + stearate [lipid particle] + diglyceride (1-16:1, 2-16:1) [lipid particle]. TAG lipase (1-16:1, 2-16:1, 3-18:0), lipid particle (No3), encoded by C5DSL5_ZYGRC.
- triglyceride (1-16:1, 2-16:1, 3-18:1) + H2O -> pmet_r_3271 in the lipid particle. TAG lipase (1-16:1, 2-16:1, 3-18:1), lipid particle (arm), encoded by C5DXZ7_ZYGRC or C5E0P4_ZYGRC or C5DSL5_ZYGRC.
- 0.00015579 prot_C5DXZ7 [cytoplasm] + pmet_r_3271 [lipid particle] -> H+ [lipid particle] + oleate [lipid particle] + diglyceride (1-16:1, 2-16:1) [lipid particle]. TAG lipase (1-16:1, 2-16:1, 3-18:1), lipid particle (No1), encoded by C5DXZ7_ZYGRC.
- 0.00015579 prot_C5E0P4 [cytoplasm] + pmet_r_3271 [lipid particle] -> H+ [lipid particle] + oleate [lipid particle] + diglyceride (1-16:1, 2-16:1) [lipid particle]. TAG lipase (1-16:1, 2-16:1, 3-18:1), lipid particle (No2), encoded by C5E0P4_ZYGRC.
- 0.00015579 prot_C5DSL5 [cytoplasm] + pmet_r_3271 [lipid particle] -> H+ [lipid particle] + oleate [lipid particle] + diglyceride (1-16:1, 2-16:1) [lipid particle]. TAG lipase (1-16:1, 2-16:1, 3-18:1), lipid particle (No3), encoded by C5DSL5_ZYGRC.
- triglyceride (1-18:0, 2-16:1, 3-16:0) + H2O -> pmet_r_3272 in the lipid particle. TAG lipase (1-18:0, 2-16:1, 3-16:0), lipid particle (arm), encoded by C5DXZ7_ZYGRC or C5E0P4_ZYGRC or C5DSL5_ZYGRC.
- 0.00015579 prot_C5DXZ7 [cytoplasm] + pmet_r_3272 [lipid particle] -> H+ [lipid particle] + palmitate [lipid particle] + diglyceride (1-18:0, 2-16:1) [lipid particle]. TAG lipase (1-18:0, 2-16:1, 3-16:0), lipid particle (No1), encoded by C5DXZ7_ZYGRC.
- 0.00015579 prot_C5E0P4 [cytoplasm] + pmet_r_3272 [lipid particle] -> H+ [lipid particle] + palmitate [lipid particle] + diglyceride (1-18:0, 2-16:1) [lipid particle]. TAG lipase (1-18:0, 2-16:1, 3-16:0), lipid particle (No2), encoded by C5E0P4_ZYGRC.
- 0.00015579 prot_C5DSL5 [cytoplasm] + pmet_r_3272 [lipid particle] -> H+ [lipid particle] + palmitate [lipid particle] + diglyceride (1-18:0, 2-16:1) [lipid particle]. TAG lipase (1-18:0, 2-16:1, 3-16:0), lipid particle (No3), encoded by C5DSL5_ZYGRC.
- triglyceride (1-18:0, 2-16:1, 3-16:1) + H2O -> pmet_r_3273 in the lipid particle. TAG lipase (1-18:0, 2-16:1, 3-16:1), lipid particle (arm), encoded by C5DXZ7_ZYGRC or C5E0P4_ZYGRC or C5DSL5_ZYGRC.
- 0.00015579 prot_C5DXZ7 [cytoplasm] + pmet_r_3273 [lipid particle] -> H+ [lipid particle] + palmitoleate [lipid particle] + diglyceride (1-18:0, 2-16:1) [lipid particle]. TAG lipase (1-18:0, 2-16:1, 3-16:1), lipid particle (No1), encoded by C5DXZ7_ZYGRC.
- 0.00015579 prot_C5E0P4 [cytoplasm] + pmet_r_3273 [lipid particle] -> H+ [lipid particle] + palmitoleate [lipid particle] + diglyceride (1-18:0, 2-16:1) [lipid particle]. TAG lipase (1-18:0, 2-16:1, 3-16:1), lipid particle (No2), encoded by C5E0P4_ZYGRC.
- 0.00015579 prot_C5DSL5 [cytoplasm] + pmet_r_3273 [lipid particle] -> H+ [lipid particle] + palmitoleate [lipid particle] + diglyceride (1-18:0, 2-16:1) [lipid particle]. TAG lipase (1-18:0, 2-16:1, 3-16:1), lipid particle (No3), encoded by C5DSL5_ZYGRC.
- triglyceride (1-18:0, 2-16:1, 3-18:0) + H2O -> pmet_r_3274 in the lipid particle. TAG lipase (1-18:0, 2-16:1, 3-18:0), lipid particle (arm), encoded by C5DXZ7_ZYGRC or C5E0P4_ZYGRC or C5DSL5_ZYGRC.
- 0.00015579 prot_C5DXZ7 [cytoplasm] + pmet_r_3274 [lipid particle] -> H+ [lipid particle] + stearate [lipid particle] + diglyceride (1-18:0, 2-16:1) [lipid particle]. TAG lipase (1-18:0, 2-16:1, 3-18:0), lipid particle (No1), encoded by C5DXZ7_ZYGRC.
- 0.00015579 prot_C5E0P4 [cytoplasm] + pmet_r_3274 [lipid particle] -> H+ [lipid particle] + stearate [lipid particle] + diglyceride (1-18:0, 2-16:1) [lipid particle]. TAG lipase (1-18:0, 2-16:1, 3-18:0), lipid particle (No2), encoded by C5E0P4_ZYGRC.
- 0.00015579 prot_C5DSL5 [cytoplasm] + pmet_r_3274 [lipid particle] -> H+ [lipid particle] + stearate [lipid particle] + diglyceride (1-18:0, 2-16:1) [lipid particle]. TAG lipase (1-18:0, 2-16:1, 3-18:0), lipid particle (No3), encoded by C5DSL5_ZYGRC.
- triglyceride (1-18:0, 2-16:1, 3-18:1) + H2O -> pmet_r_3275 in the lipid particle. TAG lipase (1-18:0, 2-16:1, 3-18:1), lipid particle (arm), encoded by C5DXZ7_ZYGRC or C5E0P4_ZYGRC or C5DSL5_ZYGRC.
- 0.00015579 prot_C5DXZ7 [cytoplasm] + pmet_r_3275 [lipid particle] -> H+ [lipid particle] + oleate [lipid particle] + diglyceride (1-18:0, 2-16:1) [lipid particle]. TAG lipase (1-18:0, 2-16:1, 3-18:1), lipid particle (No1), encoded by C5DXZ7_ZYGRC.
- 0.00015579 prot_C5E0P4 [cytoplasm] + pmet_r_3275 [lipid particle] -> H+ [lipid particle] + oleate [lipid particle] + diglyceride (1-18:0, 2-16:1) [lipid particle]. TAG lipase (1-18:0, 2-16:1, 3-18:1), lipid particle (No2), encoded by C5E0P4_ZYGRC.
- 0.00015579 prot_C5DSL5 [cytoplasm] + pmet_r_3275 [lipid particle] -> H+ [lipid particle] + oleate [lipid particle] + diglyceride (1-18:0, 2-16:1) [lipid particle]. TAG lipase (1-18:0, 2-16:1, 3-18:1), lipid particle (No3), encoded by C5DSL5_ZYGRC.
- triglyceride (1-18:1, 2-16:1, 3-16:0) + H2O -> pmet_r_3276 in the lipid particle. TAG lipase (1-18:1, 2-16:1, 3-16:0), lipid particle (arm), encoded by C5DXZ7_ZYGRC or C5E0P4_ZYGRC or C5DSL5_ZYGRC.
- 0.00015579 prot_C5DXZ7 [cytoplasm] + pmet_r_3276 [lipid particle] -> H+ [lipid particle] + palmitate [lipid particle] + diglyceride (1-18:1, 2-16:1) [lipid particle]. TAG lipase (1-18:1, 2-16:1, 3-16:0), lipid particle (No1), encoded by C5DXZ7_ZYGRC.
- 0.00015579 prot_C5E0P4 [cytoplasm] + pmet_r_3276 [lipid particle] -> H+ [lipid particle] + palmitate [lipid particle] + diglyceride (1-18:1, 2-16:1) [lipid particle]. TAG lipase (1-18:1, 2-16:1, 3-16:0), lipid particle (No2), encoded by C5E0P4_ZYGRC.
- 0.00015579 prot_C5DSL5 [cytoplasm] + pmet_r_3276 [lipid particle] -> H+ [lipid particle] + palmitate [lipid particle] + diglyceride (1-18:1, 2-16:1) [lipid particle]. TAG lipase (1-18:1, 2-16:1, 3-16:0), lipid particle (No3), encoded by C5DSL5_ZYGRC.
- triglyceride (1-18:1, 2-16:1, 3-16:1) + H2O -> pmet_r_3277 in the lipid particle. TAG lipase (1-18:1, 2-16:1, 3-16:1), lipid particle (arm), encoded by C5DXZ7_ZYGRC or C5E0P4_ZYGRC or C5DSL5_ZYGRC.
- 0.00015579 prot_C5DXZ7 [cytoplasm] + pmet_r_3277 [lipid particle] -> H+ [lipid particle] + palmitoleate [lipid particle] + diglyceride (1-18:1, 2-16:1) [lipid particle]. TAG lipase (1-18:1, 2-16:1, 3-16:1), lipid particle (No1), encoded by C5DXZ7_ZYGRC.
- 0.00015579 prot_C5E0P4 [cytoplasm] + pmet_r_3277 [lipid particle] -> H+ [lipid particle] + palmitoleate [lipid particle] + diglyceride (1-18:1, 2-16:1) [lipid particle]. TAG lipase (1-18:1, 2-16:1, 3-16:1), lipid particle (No2), encoded by C5E0P4_ZYGRC.
- 0.00015579 prot_C5DSL5 [cytoplasm] + pmet_r_3277 [lipid particle] -> H+ [lipid particle] + palmitoleate [lipid particle] + diglyceride (1-18:1, 2-16:1) [lipid particle]. TAG lipase (1-18:1, 2-16:1, 3-16:1), lipid particle (No3), encoded by C5DSL5_ZYGRC.
- triglyceride (1-18:1, 2-16:1, 3-18:0) + H2O -> pmet_r_3278 in the lipid particle. TAG lipase (1-18:1, 2-16:1, 3-18:0), lipid particle (arm), encoded by C5DXZ7_ZYGRC or C5E0P4_ZYGRC or C5DSL5_ZYGRC.
- 0.00015579 prot_C5DXZ7 [cytoplasm] + pmet_r_3278 [lipid particle] -> H+ [lipid particle] + stearate [lipid particle] + diglyceride (1-18:1, 2-16:1) [lipid particle]. TAG lipase (1-18:1, 2-16:1, 3-18:0), lipid particle (No1), encoded by C5DXZ7_ZYGRC.
- 0.00015579 prot_C5E0P4 [cytoplasm] + pmet_r_3278 [lipid particle] -> H+ [lipid particle] + stearate [lipid particle] + diglyceride (1-18:1, 2-16:1) [lipid particle]. TAG lipase (1-18:1, 2-16:1, 3-18:0), lipid particle (No2), encoded by C5E0P4_ZYGRC.
- 0.00015579 prot_C5DSL5 [cytoplasm] + pmet_r_3278 [lipid particle] -> H+ [lipid particle] + stearate [lipid particle] + diglyceride (1-18:1, 2-16:1) [lipid particle]. TAG lipase (1-18:1, 2-16:1, 3-18:0), lipid particle (No3), encoded by C5DSL5_ZYGRC.
- triglyceride (1-18:1, 2-16:1, 3-18:1) + H2O -> pmet_r_3279 in the lipid particle. TAG lipase (1-18:1, 2-16:1, 3-18:1), lipid particle (arm), encoded by C5DXZ7_ZYGRC or C5E0P4_ZYGRC or C5DSL5_ZYGRC.
- 0.00015579 prot_C5DXZ7 [cytoplasm] + pmet_r_3279 [lipid particle] -> H+ [lipid particle] + oleate [lipid particle] + diglyceride (1-18:1, 2-16:1) [lipid particle]. TAG lipase (1-18:1, 2-16:1, 3-18:1), lipid particle (No1), encoded by C5DXZ7_ZYGRC.
- 0.00015579 prot_C5E0P4 [cytoplasm] + pmet_r_3279 [lipid particle] -> H+ [lipid particle] + oleate [lipid particle] + diglyceride (1-18:1, 2-16:1) [lipid particle]. TAG lipase (1-18:1, 2-16:1, 3-18:1), lipid particle (No2), encoded by C5E0P4_ZYGRC.
- 0.00015579 prot_C5DSL5 [cytoplasm] + pmet_r_3279 [lipid particle] -> H+ [lipid particle] + oleate [lipid particle] + diglyceride (1-18:1, 2-16:1) [lipid particle]. TAG lipase (1-18:1, 2-16:1, 3-18:1), lipid particle (No3), encoded by C5DSL5_ZYGRC.
- triglyceride (1-16:0, 2-18:1, 3-16:0) + H2O -> pmet_r_3280 in the lipid particle. TAG lipase (1-16:0, 2-18:1, 3-16:0), lipid particle (arm), encoded by C5DXZ7_ZYGRC or C5E0P4_ZYGRC or C5DSL5_ZYGRC.
- 0.00015579 prot_C5DXZ7 [cytoplasm] + pmet_r_3280 [lipid particle] -> H+ [lipid particle] + palmitate [lipid particle] + diglyceride (1-16:0, 2-18:1) [lipid particle]. TAG lipase (1-16:0, 2-18:1, 3-16:0), lipid particle (No1), encoded by C5DXZ7_ZYGRC.
- 0.00015579 prot_C5E0P4 [cytoplasm] + pmet_r_3280 [lipid particle] -> H+ [lipid particle] + palmitate [lipid particle] + diglyceride (1-16:0, 2-18:1) [lipid particle]. TAG lipase (1-16:0, 2-18:1, 3-16:0), lipid particle (No2), encoded by C5E0P4_ZYGRC.
- 0.00015579 prot_C5DSL5 [cytoplasm] + pmet_r_3280 [lipid particle] -> H+ [lipid particle] + palmitate [lipid particle] + diglyceride (1-16:0, 2-18:1) [lipid particle]. TAG lipase (1-16:0, 2-18:1, 3-16:0), lipid particle (No3), encoded by C5DSL5_ZYGRC.
- triglyceride (1-16:0, 2-18:1, 3-16:1) + H2O -> pmet_r_3281 in the lipid particle. TAG lipase (1-16:0, 2-18:1, 3-16:1), lipid particle (arm), encoded by C5DXZ7_ZYGRC or C5E0P4_ZYGRC or C5DSL5_ZYGRC.
- 0.00015579 prot_C5DXZ7 [cytoplasm] + pmet_r_3281 [lipid particle] -> H+ [lipid particle] + palmitoleate [lipid particle] + diglyceride (1-16:0, 2-18:1) [lipid particle]. TAG lipase (1-16:0, 2-18:1, 3-16:1), lipid particle (No1), encoded by C5DXZ7_ZYGRC.
- 0.00015579 prot_C5E0P4 [cytoplasm] + pmet_r_3281 [lipid particle] -> H+ [lipid particle] + palmitoleate [lipid particle] + diglyceride (1-16:0, 2-18:1) [lipid particle]. TAG lipase (1-16:0, 2-18:1, 3-16:1), lipid particle (No2), encoded by C5E0P4_ZYGRC.
- 0.00015579 prot_C5DSL5 [cytoplasm] + pmet_r_3281 [lipid particle] -> H+ [lipid particle] + palmitoleate [lipid particle] + diglyceride (1-16:0, 2-18:1) [lipid particle]. TAG lipase (1-16:0, 2-18:1, 3-16:1), lipid particle (No3), encoded by C5DSL5_ZYGRC.
- triglyceride (1-16:0, 2-18:1, 3-18:0) + H2O -> pmet_r_3282 in the lipid particle. TAG lipase (1-16:0, 2-18:1, 3-18:0), lipid particle (arm), encoded by C5DXZ7_ZYGRC or C5E0P4_ZYGRC or C5DSL5_ZYGRC.
- 0.00015579 prot_C5DXZ7 [cytoplasm] + pmet_r_3282 [lipid particle] -> H+ [lipid particle] + stearate [lipid particle] + diglyceride (1-16:0, 2-18:1) [lipid particle]. TAG lipase (1-16:0, 2-18:1, 3-18:0), lipid particle (No1), encoded by C5DXZ7_ZYGRC.
- 0.00015579 prot_C5E0P4 [cytoplasm] + pmet_r_3282 [lipid particle] -> H+ [lipid particle] + stearate [lipid particle] + diglyceride (1-16:0, 2-18:1) [lipid particle]. TAG lipase (1-16:0, 2-18:1, 3-18:0), lipid particle (No2), encoded by C5E0P4_ZYGRC.
- 0.00015579 prot_C5DSL5 [cytoplasm] + pmet_r_3282 [lipid particle] -> H+ [lipid particle] + stearate [lipid particle] + diglyceride (1-16:0, 2-18:1) [lipid particle]. TAG lipase (1-16:0, 2-18:1, 3-18:0), lipid particle (No3), encoded by C5DSL5_ZYGRC.
- triglyceride (1-16:0, 2-18:1, 3-18:1) + H2O -> pmet_r_3283 in the lipid particle. TAG lipase (1-16:0, 2-18:1, 3-18:1), lipid particle (arm), encoded by C5DXZ7_ZYGRC or C5E0P4_ZYGRC or C5DSL5_ZYGRC.
- 0.00015579 prot_C5DXZ7 [cytoplasm] + pmet_r_3283 [lipid particle] -> H+ [lipid particle] + oleate [lipid particle] + diglyceride (1-16:0, 2-18:1) [lipid particle]. TAG lipase (1-16:0, 2-18:1, 3-18:1), lipid particle (No1), encoded by C5DXZ7_ZYGRC.
- 0.00015579 prot_C5E0P4 [cytoplasm] + pmet_r_3283 [lipid particle] -> H+ [lipid particle] + oleate [lipid particle] + diglyceride (1-16:0, 2-18:1) [lipid particle]. TAG lipase (1-16:0, 2-18:1, 3-18:1), lipid particle (No2), encoded by C5E0P4_ZYGRC.
- 0.00015579 prot_C5DSL5 [cytoplasm] + pmet_r_3283 [lipid particle] -> H+ [lipid particle] + oleate [lipid particle] + diglyceride (1-16:0, 2-18:1) [lipid particle]. TAG lipase (1-16:0, 2-18:1, 3-18:1), lipid particle (No3), encoded by C5DSL5_ZYGRC.
- triglyceride (1-16:1, 2-18:1, 3-16:0) + H2O -> pmet_r_3284 in the lipid particle. TAG lipase (1-16:1, 2-18:1, 3-16:0), lipid particle (arm), encoded by C5DXZ7_ZYGRC or C5E0P4_ZYGRC or C5DSL5_ZYGRC.
- 0.00015579 prot_C5DXZ7 [cytoplasm] + pmet_r_3284 [lipid particle] -> H+ [lipid particle] + palmitate [lipid particle] + diglyceride (1-16:1, 2-18:1) [lipid particle]. TAG lipase (1-16:1, 2-18:1, 3-16:0), lipid particle (No1), encoded by C5DXZ7_ZYGRC.
- 0.00015579 prot_C5E0P4 [cytoplasm] + pmet_r_3284 [lipid particle] -> H+ [lipid particle] + palmitate [lipid particle] + diglyceride (1-16:1, 2-18:1) [lipid particle]. TAG lipase (1-16:1, 2-18:1, 3-16:0), lipid particle (No2), encoded by C5E0P4_ZYGRC.
- 0.00015579 prot_C5DSL5 [cytoplasm] + pmet_r_3284 [lipid particle] -> H+ [lipid particle] + palmitate [lipid particle] + diglyceride (1-16:1, 2-18:1) [lipid particle]. TAG lipase (1-16:1, 2-18:1, 3-16:0), lipid particle (No3), encoded by C5DSL5_ZYGRC.
- triglyceride (1-16:1, 2-18:1, 3-16:1) + H2O -> pmet_r_3285 in the lipid particle. TAG lipase (1-16:1, 2-18:1, 3-16:1), lipid particle (arm), encoded by C5DXZ7_ZYGRC or C5E0P4_ZYGRC or C5DSL5_ZYGRC.
- 0.00015579 prot_C5DXZ7 [cytoplasm] + pmet_r_3285 [lipid particle] -> H+ [lipid particle] + palmitoleate [lipid particle] + diglyceride (1-16:1, 2-18:1) [lipid particle]. TAG lipase (1-16:1, 2-18:1, 3-16:1), lipid particle (No1), encoded by C5DXZ7_ZYGRC.
- 0.00015579 prot_C5E0P4 [cytoplasm] + pmet_r_3285 [lipid particle] -> H+ [lipid particle] + palmitoleate [lipid particle] + diglyceride (1-16:1, 2-18:1) [lipid particle]. TAG lipase (1-16:1, 2-18:1, 3-16:1), lipid particle (No2), encoded by C5E0P4_ZYGRC.
- 0.00015579 prot_C5DSL5 [cytoplasm] + pmet_r_3285 [lipid particle] -> H+ [lipid particle] + palmitoleate [lipid particle] + diglyceride (1-16:1, 2-18:1) [lipid particle]. TAG lipase (1-16:1, 2-18:1, 3-16:1), lipid particle (No3), encoded by C5DSL5_ZYGRC.
- triglyceride (1-16:1, 2-18:1, 3-18:0) + H2O -> pmet_r_3286 in the lipid particle. TAG lipase (1-16:1, 2-18:1, 3-18:0), lipid particle (arm), encoded by C5DXZ7_ZYGRC or C5E0P4_ZYGRC or C5DSL5_ZYGRC.
- 0.00015579 prot_C5DXZ7 [cytoplasm] + pmet_r_3286 [lipid particle] -> H+ [lipid particle] + stearate [lipid particle] + diglyceride (1-16:1, 2-18:1) [lipid particle]. TAG lipase (1-16:1, 2-18:1, 3-18:0), lipid particle (No1), encoded by C5DXZ7_ZYGRC.
- 0.00015579 prot_C5E0P4 [cytoplasm] + pmet_r_3286 [lipid particle] -> H+ [lipid particle] + stearate [lipid particle] + diglyceride (1-16:1, 2-18:1) [lipid particle]. TAG lipase (1-16:1, 2-18:1, 3-18:0), lipid particle (No2), encoded by C5E0P4_ZYGRC.
- 0.00015579 prot_C5DSL5 [cytoplasm] + pmet_r_3286 [lipid particle] -> H+ [lipid particle] + stearate [lipid particle] + diglyceride (1-16:1, 2-18:1) [lipid particle]. TAG lipase (1-16:1, 2-18:1, 3-18:0), lipid particle (No3), encoded by C5DSL5_ZYGRC.
- triglyceride (1-16:1, 2-18:1, 3-18:1) + H2O -> pmet_r_3287 in the lipid particle. TAG lipase (1-16:1, 2-18:1, 3-18:1), lipid particle (arm), encoded by C5DXZ7_ZYGRC or C5E0P4_ZYGRC or C5DSL5_ZYGRC.
- 0.00015579 prot_C5DXZ7 [cytoplasm] + pmet_r_3287 [lipid particle] -> H+ [lipid particle] + oleate [lipid particle] + diglyceride (1-16:1, 2-18:1) [lipid particle]. TAG lipase (1-16:1, 2-18:1, 3-18:1), lipid particle (No1), encoded by C5DXZ7_ZYGRC.
- 0.00015579 prot_C5E0P4 [cytoplasm] + pmet_r_3287 [lipid particle] -> H+ [lipid particle] + oleate [lipid particle] + diglyceride (1-16:1, 2-18:1) [lipid particle]. TAG lipase (1-16:1, 2-18:1, 3-18:1), lipid particle (No2), encoded by C5E0P4_ZYGRC.
- 0.00015579 prot_C5DSL5 [cytoplasm] + pmet_r_3287 [lipid particle] -> H+ [lipid particle] + oleate [lipid particle] + diglyceride (1-16:1, 2-18:1) [lipid particle]. TAG lipase (1-16:1, 2-18:1, 3-18:1), lipid particle (No3), encoded by C5DSL5_ZYGRC.
- triglyceride (1-18:0, 2-18:1, 3-16:0) + H2O -> pmet_r_3288 in the lipid particle. TAG lipase (1-18:0, 2-18:1, 3-16:0), lipid particle (arm), encoded by C5DXZ7_ZYGRC or C5E0P4_ZYGRC or C5DSL5_ZYGRC.
- 0.00015579 prot_C5DXZ7 [cytoplasm] + pmet_r_3288 [lipid particle] -> H+ [lipid particle] + palmitate [lipid particle] + diglyceride (1-18:0, 2-18:1) [lipid particle]. TAG lipase (1-18:0, 2-18:1, 3-16:0), lipid particle (No1), encoded by C5DXZ7_ZYGRC.
- 0.00015579 prot_C5E0P4 [cytoplasm] + pmet_r_3288 [lipid particle] -> H+ [lipid particle] + palmitate [lipid particle] + diglyceride (1-18:0, 2-18:1) [lipid particle]. TAG lipase (1-18:0, 2-18:1, 3-16:0), lipid particle (No2), encoded by C5E0P4_ZYGRC.
- 0.00015579 prot_C5DSL5 [cytoplasm] + pmet_r_3288 [lipid particle] -> H+ [lipid particle] + palmitate [lipid particle] + diglyceride (1-18:0, 2-18:1) [lipid particle]. TAG lipase (1-18:0, 2-18:1, 3-16:0), lipid particle (No3), encoded by C5DSL5_ZYGRC.
- triglyceride (1-18:0, 2-18:1, 3-16:1) + H2O -> pmet_r_3289 in the lipid particle. TAG lipase (1-18:0, 2-18:1, 3-16:1), lipid particle (arm), encoded by C5DXZ7_ZYGRC or C5E0P4_ZYGRC or C5DSL5_ZYGRC.
- 0.00015579 prot_C5DXZ7 [cytoplasm] + pmet_r_3289 [lipid particle] -> H+ [lipid particle] + palmitoleate [lipid particle] + diglyceride (1-18:0, 2-18:1) [lipid particle]. TAG lipase (1-18:0, 2-18:1, 3-16:1), lipid particle (No1), encoded by C5DXZ7_ZYGRC.
- 0.00015579 prot_C5E0P4 [cytoplasm] + pmet_r_3289 [lipid particle] -> H+ [lipid particle] + palmitoleate [lipid particle] + diglyceride (1-18:0, 2-18:1) [lipid particle]. TAG lipase (1-18:0, 2-18:1, 3-16:1), lipid particle (No2), encoded by C5E0P4_ZYGRC.
- 0.00015579 prot_C5DSL5 [cytoplasm] + pmet_r_3289 [lipid particle] -> H+ [lipid particle] + palmitoleate [lipid particle] + diglyceride (1-18:0, 2-18:1) [lipid particle]. TAG lipase (1-18:0, 2-18:1, 3-16:1), lipid particle (No3), encoded by C5DSL5_ZYGRC.
- triglyceride (1-18:0, 2-18:1, 3-18:0) + H2O -> pmet_r_3290 in the lipid particle. TAG lipase (1-18:0, 2-18:1, 3-18:0), lipid particle (arm), encoded by C5DXZ7_ZYGRC or C5E0P4_ZYGRC or C5DSL5_ZYGRC.
- 0.00015579 prot_C5DXZ7 [cytoplasm] + pmet_r_3290 [lipid particle] -> H+ [lipid particle] + stearate [lipid particle] + diglyceride (1-18:0, 2-18:1) [lipid particle]. TAG lipase (1-18:0, 2-18:1, 3-18:0), lipid particle (No1), encoded by C5DXZ7_ZYGRC.
- 0.00015579 prot_C5E0P4 [cytoplasm] + pmet_r_3290 [lipid particle] -> H+ [lipid particle] + stearate [lipid particle] + diglyceride (1-18:0, 2-18:1) [lipid particle]. TAG lipase (1-18:0, 2-18:1, 3-18:0), lipid particle (No2), encoded by C5E0P4_ZYGRC.
- 0.00015579 prot_C5DSL5 [cytoplasm] + pmet_r_3290 [lipid particle] -> H+ [lipid particle] + stearate [lipid particle] + diglyceride (1-18:0, 2-18:1) [lipid particle]. TAG lipase (1-18:0, 2-18:1, 3-18:0), lipid particle (No3), encoded by C5DSL5_ZYGRC.
- triglyceride (1-18:0, 2-18:1, 3-18:1) + H2O -> pmet_r_3291 in the lipid particle. TAG lipase (1-18:0, 2-18:1, 3-18:1), lipid particle (arm), encoded by C5DXZ7_ZYGRC or C5E0P4_ZYGRC or C5DSL5_ZYGRC.
- 0.00015579 prot_C5DXZ7 [cytoplasm] + pmet_r_3291 [lipid particle] -> H+ [lipid particle] + oleate [lipid particle] + diglyceride (1-18:0, 2-18:1) [lipid particle]. TAG lipase (1-18:0, 2-18:1, 3-18:1), lipid particle (No1), encoded by C5DXZ7_ZYGRC.
- 0.00015579 prot_C5E0P4 [cytoplasm] + pmet_r_3291 [lipid particle] -> H+ [lipid particle] + oleate [lipid particle] + diglyceride (1-18:0, 2-18:1) [lipid particle]. TAG lipase (1-18:0, 2-18:1, 3-18:1), lipid particle (No2), encoded by C5E0P4_ZYGRC.
- 0.00015579 prot_C5DSL5 [cytoplasm] + pmet_r_3291 [lipid particle] -> H+ [lipid particle] + oleate [lipid particle] + diglyceride (1-18:0, 2-18:1) [lipid particle]. TAG lipase (1-18:0, 2-18:1, 3-18:1), lipid particle (No3), encoded by C5DSL5_ZYGRC.
- triglyceride (1-18:1, 2-18:1, 3-16:0) + H2O -> pmet_r_3292 in the lipid particle. TAG lipase (1-18:1, 2-18:1, 3-16:0), lipid particle (arm), encoded by C5DXZ7_ZYGRC or C5E0P4_ZYGRC or C5DSL5_ZYGRC.
- 0.00015579 prot_C5DXZ7 [cytoplasm] + pmet_r_3292 [lipid particle] -> H+ [lipid particle] + palmitate [lipid particle] + diglyceride (1-18:1, 2-18:1) [lipid particle]. TAG lipase (1-18:1, 2-18:1, 3-16:0), lipid particle (No1), encoded by C5DXZ7_ZYGRC.